Nonribosomal peptide structures - Xylophilus rhododendri
KEGG pathway xyk01054
Organism: Xylophilus rhododendri (Prokaryotes > Bacteria > Betaproteobacteria > Xylophilus)
The steps and any description are KEGG's general ones. This genome's genes are matched to them by orthology.
Class: Metabolism > Metabolism of terpenoids and polyketides

Genes:
* GT347_12375: amino acid racemase [K01779; EC 5.1.1.13]
